# retinitis pigmentosa 99

Organism: Mus musculus
Source: Rat Genome Database disease ontology annotations
Evidence codes: ISO sequence orthology

A retinitis pigmentosa that has material basis in mutation in the RLBP1 gene on chromosome 15q26.1.

Genes annotated directly (1):
- Idh3g (isocitrate dehydrogenase 3 (NAD+), gamma): ISO from ClinVar; ISO from OMIM

Identifier: DOID:0061127
Synonyms: RP99
Parent terms: is a retinitis pigmentosa
